One subsystem of EMBL GEMs Microbulbifer thermotolerans DAU221, a genome-scale metabolic model of Microbulbifer thermotolerans DAU221: 78 reactions and 69 genes.
The model file names no subsystems; reactions are grouped by the subsystem or pathway that their identifiers have in BiGG, VMH, KEGG or MetaCyc, so a group may be only a fragment of its pathway.

1. 5-dehydro-D-gluconate reductase, EC 1.1.1.69
   5-Dehydro-D-gluconate + H+ + NADPH ⇌ D-Gluconate + NADP+  (cytosol)
   Genes: A3224_RS01830 [WP_067150717_1]

2. Arabinose-5-phosphate isomerase, EC 5.3.1.13
   D-Ribulose 5-phosphate ⇌ D-Arabinose 5-phosphate  (cytosol)
   Genes: A3224_RS05045 [WP_067152210_1]

3. N-acetylmuramate 6-phosphate hydrolase, EC 4.2.1.126
   N-acetylmuramate 6-phosphate + H2O → N-Acetyl-D-glucosamine 6-phosphate + D-Lactate  (cytosol)
   Genes: murQ [WP_067157402_1]

4. N-acetylglucosamine-6-phosphate deacetylase, EC 3.5.1.25
   N-Acetyl-D-glucosamine 6-phosphate + H2O → Acetate + D-Glucosamine 6-phosphate  (cytosol)
   Genes: nagA [WP_067152103_1]

5. Adenosine hydrolase, EC 3.2.2.8
   Adenosine + H2O → Adenine + D-Ribose  (cytosol)

6. Ribokinase, EC 2.7.1.15
   ATP + D-Ribose → ADP + H+ + Alpha-D-Ribose 5-phosphate  (cytosol)
   Genes: A3224_RS02190 [WP_067150902_1]

7. Phosphopentomutase, EC 5.4.2, 5.4.2.2, 5.4.2.7
   Alpha-D-Ribose 1-phosphate ⇌ Alpha-D-Ribose 5-phosphate  (cytosol)
   Genes: A3224_RS02650 [WP_067151117_1]

8. Alcohol dehydrogenase (glycerol), EC 1.1.1.72
   D-Glyceraldehyde + H+ + NADH ⇌ Glycerol + NAD+  (cytosol)
   Genes: A3224_RS01785 [WP_067150692_1] or A3224_RS16125 [WP_067157015_1]

9. Glycerol kinase, EC 2.7.1.30
   ATP + Glycerol → ADP + Glycerol 3-phosphate + H+  (cytosol)
   Genes: glpK [WP_067153996_1]

10. Glycerol-3-phosphate dehydrogenase (NADP), EC 1.1.1.94
   Glycerol 3-phosphate + NADP+ ⇌ Dihydroxyacetone phosphate + H+ + NADPH  (cytosol)
   Genes: A3224_RS05610 [WP_067152404_1]

11. Alkaline phosphatase, EC 3.1.3.2
   Dihydroxyacetone phosphate + H2O → Dihydroxyacetone + Phosphate  (cytosol)
   Genes: A3224_RS15650 [WP_067156790_1]

12. Alcohol dehydrogenase (butanol), EC 1.1.1, 1.1.1.-
   NAD+ + Butanol ⇌ Butanal + H+ + NADH  (cytosol)
   Genes: A3224_RS01785 [WP_067150692_1]

13. Aldehyde dehydrogenase (butanal, NAD)
   Butanal + H2O + NAD+ → Butyrate (n-C4:0) + 2 H+ + NADH  (cytosol)
   Genes: A3224_RS05955 [WP_067152525_1]

14. Altronate hydrolase, EC 4.2.1.7
   D-Altronate → 2-Dehydro-3-deoxy-D-gluconate + H2O  (cytosol)
   Genes: A3224_RS01800 [WP_067150702_1]

15. 2-dehydro-3-deoxygluconokinase, EC 2.7.1.45
   2-Dehydro-3-deoxy-D-gluconate + ATP → 2-Dehydro-3-deoxy-D-gluconate 6-phosphate + ADP + H+  (cytosol)
   Genes: A3224_RS00405 [WP_067149993_1]

16. L-fucose isomerase, EC 5.3.1.3
   D Arabinose ⇌ D-Ribulose  (cytosol)
   Genes: mutS [WP_082817483_1]

17. L-arabinose isomerase, EC 5.3.1.4
   L-Arabinose ⇌ L-Ribulose  (cytosol)

18. L-ribulokinase (L-ribulose), EC 2.7.1.16
   ATP + L-Ribulose → ADP + H+ + L-Ribulose 5-phosphate  (cytosol)

19. L-ribulose-phosphate 4-epimerase, EC 5.1.3.4
   L-Ribulose 5-phosphate ⇌ D-Xylulose 5-phosphate  (cytosol)
   Genes: WP_067158205.1

20. Arginine deiminase, EC 3.5.3.6
   L-Arginine + H2O → L-Citrulline + Ammonium  (cytosol)
   Genes: A3224_RS02985 [WP_067151280_1]

21. 3,5-cyclic-nucleotide phosphodiesterase
   H2O + Cyclic diguanosine monophosphate → H+ + 5-Phosphoguanylyl(3->5)guanosine  (cytosol)
   Genes: pilH [WP_067150308_1] or WP_067150352.1 or A3224_RS01615 [WP_067150598_1] or A3224_RS11455 [WP_067154649_1] or A3224_RS11955 [WP_067154914_1] or A3224_RS12310 [WP_067155093_1] or A3224_RS12075 [WP_067157935_1]

22. Deoxyribokinase, EC 2.7.1.15
   ATP + Deoxyribose → 2-Deoxy-D-ribose 5-phosphate + ADP + H+  (cytosol)
   Genes: A3224_RS02190 [WP_067150902_1]

23. Deoxyribose-phosphate aldolase, EC 4.1.2.4
   2-Deoxy-D-ribose 5-phosphate → Acetaldehyde + Glyceraldehyde 3-phosphate  (cytosol)

24. Aldehyde dehydrogenase (acetaldehyde, NAD), EC 1.2.1.5
   Acetaldehyde + H2O + NAD+ → Acetate + 2 H+ + NADH  (cytosol)
   Genes: A3224_RS05955 [WP_067152525_1] or safD [WP_067153972_1] or A3224_RS13590 [WP_067155708_1] or WP_082817477.1 or A3224_RS11005 [WP_082817497_1]

25. 2-dehydro-3-deoxy-6-phosphogalactonate aldolase, EC 4.1.2.55
   2-Dehydro-3-deoxy-D-galactonate 6-phosphate ⇌ Glyceraldehyde 3-phosphate + Pyruvate  (cytosol)
   Genes: A3224_RS10165 [WP_067157811_1]

26. Methylisocitrate lyase, EC 4.1.3.30
   Methylisocitrate ⇌ Pyruvate + Succinate  (cytosol)
   Genes: prpB [WP_067153415_1]

27. 3-oxoacid CoA-transferase (Succinyl-CoA: 3-methylbutanoate)
   Succinyl-CoA + 3-Methylbutanoic acid ⇌ Succinate + Isovaleryl-CoA  (cytosol)
   Genes: A3224_RS07920 [WP_067153223_1]

28. 4-methyl-2-oxopentaoate dehydrogenase (ferredoxin)
   4-Methyl-2-oxopentanoate + CoA + Ferredoxin (oxidized form 4:2) ⇌ CO2 + H+ + Isovaleryl-CoA + Ferredoxin (reduced form 4:2)  (cytosol)

29. 3-methyl-2-oxobutanoate dehydrogenase (ferredoxin)
   3-Methyl-2-oxobutanoate + CoA + Ferredoxin (oxidized form 4:2) ⇌ CO2 + H+ + Isobutyryl-CoA + Ferredoxin (reduced form 4:2)  (cytosol)

30. Propanoyl-CoA: succinate CoA-transferase, EC 2.8.3.1
   Propanoyl-CoA + Succinate → Propionate (n-C3:0) + Succinyl-CoA  (cytosol)
   Genes: A3224_RS07920 [WP_067153223_1] or A3224_RS15615 [WP_067156773_1]

31. Acetate-CoA ligase (ADP-forming), EC 6.2.1.13
   ATP + CoA + Propionate (n-C3:0) → ADP + Phosphate + Propanoyl-CoA  (cytosol)
   Genes: acs [WP_067151979_1]

32. 2-methylcitrate synthase, EC 2.3.3.5
   H2O + Oxaloacetate + Propanoyl-CoA → 2-Methylcitrate + CoA + H+  (cytosol)
   Genes: prpC [WP_067157721_1]

33. 2-methylcitrate dehydratase, EC 4.2.1.79
   2-Methylcitrate → Cis-2-Methylaconitate + H2O  (cytosol)
   Genes: A3224_RS08495 [WP_067153409_1]

34. 2-methylisocitrate dehydratase, EC 4.2.1.99
   Cis-2-Methylaconitate + H2O ⇌ Methylisocitrate  (cytosol)
   Genes: acnD [WP_067153413_1] or A3224_RS12935 [WP_067155419_1] or WP_082817460.1

35. Fatty acid oxidation (Butanoyl-CoA )
   Butanoyl-CoA + FAD + H2O + NAD+ → Acetoacetyl-CoA + FADH2 + H+ + NADH  (cytosol)
   Genes: A3224_RS07915 [WP_067153221_1] and fadB [WP_067153648_1]

36. Beta-fructofuranosidase, EC 3.2.1.26
   H2O + Sucrose 6-phosphate → D-Fructose + D-Glucose 6-phosphate  (cytosol)
   Genes: WP_067152378.1

37. Hexokinase (D-fructose:ATP), EC 2.7.1.4
   ATP + D-Fructose → ADP + D-Fructose 6-phosphate + H+  (cytosol)
   Genes: WP_067158035.1

38. Phosphoglucomutase, EC 5.4.2.5
   D-Glucose 1-phosphate ⇌ D-Glucose 6-phosphate  (cytosol)
   Genes: A3224_RS02650 [WP_067151117_1] or A3224_RS14560 [WP_067156233_1]

39. Formyl-CoA Transferase, EC 2.8.3.16
   Formyl-CoA + Oxalate ⇌ Formate + Oxalyl-CoA  (cytosol)
   Genes: A3224_RS07480 [WP_067157659_1]

40. Galactarate dehydratase, EC 4.2.1.42
   D-Galactarate → 5-Dehydro-4-deoxy-D-glucarate + H2O  (cytosol)
   Genes: A3224_RS01800 [WP_067150702_1]

41. 5-dehydro-4-deoxyglucarate aldolase, EC 4.1.2.20
   5-Dehydro-4-deoxy-D-glucarate → 2-Hydroxy-3-oxopropanoate + Pyruvate  (cytosol)

42. Hydroxypyruvate isomerase, EC 5.3.1.22
   Hydroxypyruvate ⇌ 2-Hydroxy-3-oxopropanoate  (cytosol)

43. Galactonate dehydratase, EC 4.2.1.6
   D-Galactonate → 2-Dehydro-3-deoxy-D-galactonate + H2O  (cytosol)
   Genes: A3224_RS10085 [WP_067154025_1] or A3224_RS10165 [WP_067157811_1]

44. 2-dehydro-3-deoxygalactonokinase, EC 2.7.1.58
   2-Dehydro-3-deoxy-D-galactonate + ATP → 2-Dehydro-3-deoxy-D-galactonate 6-phosphate + ADP + H+  (cytosol)
   Genes: A3224_RS10050 [WP_067154008_1] or A3224_RS10170 [WP_082817475_1]

45. A-galactosidase (melibiose), EC 3.2.1.22
   H2O + Melibiose → D-Galactose + D-Glucose  (cytosol)
   Genes: WP_067155727.1 or A3224_RS13670 [WP_082817544_1]

46. Galactokinase, EC 2.7.1.6
   ATP + D-Galactose ⇌ ADP + Alpha-D-Galactose 1-phosphate + H+  (cytosol)

47. UDPglucose--hexose-1-phosphate uridylyltransferase, EC 2.7.7.12
   Alpha-D-Galactose 1-phosphate + UDPglucose ⇌ D-Glucose 1-phosphate + UDPgalactose  (cytosol)

48. UDPglucose 4-epimerase, EC 5.1.3.2
   UDPglucose ⇌ UDPgalactose  (cytosol)
   Genes: galE [WP_067150808_1] or WP_067157629.1 or WP_067157757.1 or A3224_RS15510 [WP_067158150_1]

49. Glucuronate isomerase (D-glucuronate), EC 5.3.1.12
   D-Glucuronate ⇌ D-Fructuronate  (cytosol)
   Genes: uxaC [WP_067150723_1]

50. Mannonate oxidoreductase, EC 1.1.1.57
   D-Mannonate + NAD+ ⇌ D-Fructuronate + H+ + NADH  (cytosol)
   Genes: A3224_RS01835 [WP_067150720_1]

51. Glucuronate isomerase (D-galacturonate), EC 5.3.1.12
   D-Galacturonate ⇌ D-Tagaturonate  (cytosol)
   Genes: uxaC [WP_067150723_1]

52. Tagaturonate reductase, EC 1.1.1.58
   D-Altronate + NAD+ ⇌ H+ + NADH + D-Tagaturonate  (cytosol)

53. Hydroxypyruvate reductase (NADH), EC 1.1.1.81
   H+ + Hydroxypyruvate + NADH → (R)-Glycerate + NAD+  (cytosol)
   Genes: A3224_RS03205 [WP_067151403_1] or A3224_RS06480 [WP_067152719_1]

54. Ketoinositol reductase
   Myo-Inositol + NADP+ ⇌ H+ + NADPH + 2-Inosose  (cytosol)

55. B-galactosidase, EC 3.2.1.23
   H2O + Lactose → D-Galactose + D-Glucose  (cytosol)
   Genes: WP_067157853.1

56. B-galactosidase, EC 3.2.1.23
   H2O + Lactose → D-Galactose + D-Glucose  (periplasm)
   Genes: WP_067157853.1

57. Lactaldehyde dehydrogenase, EC 1.2.1.22
   H2O + L-Lactaldehyde + NAD+ → 2 H+ + L-Lactate + NADH  (cytosol)
   Genes: A3224_RS05955 [WP_067152525_1] or WP_067154011.1

58. Lacaldehyde reductase (S-propane-1,2-diol forming), EC 1.1.1.77
   H+ + L-Lactaldehyde + NADH ⇌ (S)-Propane-1,2-diol + NAD+  (cytosol)
   Genes: A3224_RS11005 [WP_082817497_1]

59. Maltodextrin glucosidase (maltoheptaose), EC 3.2.1.20
   H2O + Maltoheptaose → D-Glucose + Maltohexaose  (cytosol)
   Genes: A3224_RS13130 [WP_067155516_1] or A3224_RS13625 [WP_067155724_1] or WP_067155727.1 or A3224_RS13670 [WP_082817544_1]

60. Maltodextrin glucosidase (maltohexaose), EC 3.2.1.20
   H2O + Maltohexaose → D-Glucose + Maltopentaose  (cytosol)
   Genes: A3224_RS13130 [WP_067155516_1] or A3224_RS13625 [WP_067155724_1] or WP_067155727.1 or A3224_RS13670 [WP_082817544_1]

61. Maltodextrin glucosidase (maltopentaose), EC 3.2.1.74
   H2O + Maltopentaose → D-Glucose + Maltotetraose  (cytosol)
   Genes: A3224_RS13130 [WP_067155516_1] or A3224_RS13625 [WP_067155724_1] or WP_067155727.1 or A3224_RS13670 [WP_082817544_1]

62. Maltodextrin glucosidase (maltotetraose)
   H2O + Maltotetraose → D-Glucose + Maltotriose  (cytosol)
   Genes: A3224_RS13130 [WP_067155516_1] or A3224_RS13625 [WP_067155724_1] or WP_067155727.1 or A3224_RS13670 [WP_082817544_1]

63. Maltodextrin glucosidase (maltotriose), EC 3.2.1.20
   H2O + Maltotriose → D-Glucose + Maltose  (cytosol)
   Genes: A3224_RS13130 [WP_067155516_1] or A3224_RS13625 [WP_067155724_1] or WP_067155727.1 or A3224_RS13670 [WP_082817544_1]

64. Maltose trehalose isomerase, EC 5.4.99.16
   Trehalose ⇌ Maltose  (cytosol)
   Genes: A3224_RS05760 [WP_067152456_1]

65. D-mannonate hydrolyase, EC 4.2.1.8
   D-Mannonate → 2-Dehydro-3-deoxy-D-gluconate + H2O  (cytosol)

66. Phosphoglycolate phosphatase, EC 3.1.3.18
   2-Phosphoglycolate + H2O → Glycolate + Phosphate  (cytosol)
   Genes: A3224_RS14560 [WP_067156233_1] or A3224_RS06885 [WP_067157620_1]

67. Glycolate oxidase
   Glycolate + Ubiquinone-8 → Glyoxylate + Ubiquinol-8  (cytosol)
   Genes: (A3224_RS13715 [WP_067155759_1] and glcE [WP_067155762_1]) or (A3224_RS13715 [WP_067155759_1] and glcE [WP_067155762_1] and glcF [WP_067155765_1])

68. Glycolate oxidase
   Glycolate + Menaquinone 8 → Glyoxylate + Menaquinol 8  (cytosol)
   Genes: (A3224_RS13715 [WP_067155759_1] and glcE [WP_067155762_1]) or (A3224_RS13715 [WP_067155759_1] and glcE [WP_067155762_1] and glcF [WP_067155765_1])

69. Glycolate oxidase
   2-Demethylmenaquinone 8 + Glycolate → 2-Demethylmenaquinol 8 + Glyoxylate  (cytosol)
   Genes: (A3224_RS13715 [WP_067155759_1] and glcE [WP_067155762_1]) or (A3224_RS13715 [WP_067155759_1] and glcE [WP_067155762_1] and glcF [WP_067155765_1])

70. Phosphomannomutase, EC 5.4.2.8
   D-Mannose 1-phosphate ⇌ D-Mannose 6-phosphate  (cytosol)
   Genes: A3224_RS02650 [WP_067151117_1] or A3224_RS17375 [WP_067158181_1]

71. Sucrose hydrolyzing enzyme, EC 3.2.1.48
   H2O + Sucrose → D-Fructose + D-Glucose  (cytosol)
   Genes: WP_067152378.1 or A3224_RS13130 [WP_067155516_1]

72. Trehalose-6-phosphate hydrolase, EC 3.2.1.93
   H2O + Alpha,alpha'-Trehalose 6-phosphate → D-Glucose 6-phosphate + D-Glucose  (cytosol)
   Genes: A3224_RS13130 [WP_067155516_1]

73. Xylose isomerase, EC 5.3.1.5
   D-Xylose ⇌ D-Xylulose  (cytosol)

74. Xylulokinase, EC 2.7.1.17
   ATP + D-Xylulose → ADP + H+ + D-Xylulose 5-phosphate  (cytosol)

75. Gamma-glutamyl-gamma aminobutyric acid dehydrogenase, EC 1.2.1.-
   Gamma-glutamyl-gamma-butyraldehyde + H2O + NADP+ ⇌ Gamma-glutamyl-gamma aminobutyric acid + 2 H+ + NADPH  (cytosol)

76. Gamma-glutamyl-gamma-aminobutyric acid hydrolase, EC 3.5.1.94
   Gamma-glutamyl-gamma aminobutyric acid + H2O → 4-Aminobutanoate + L-Glutamate  (cytosol)

77. Gamma glutamyl putrescine synthase, EC 6.3.1.11
   ATP + L-Glutamate + Putrescine → ADP + Gamma-glutamyl-putrescine + H+ + Phosphate  (cytosol)
   Genes: A3224_RS06790 [WP_067152825_1]

78. Gamma glutamyl putrescine oxidase
   Gamma-glutamyl-putrescine + H2O + O2 → Gamma-glutamyl-gamma-butyraldehyde + Hydrogen peroxide + Ammonium  (cytosol)
   Genes: A3224_RS07860 [WP_067153202_1]

Genes: A3224_RS01830, A3224_RS05045, acs, murQ, nagA, A3224_RS01785, A3224_RS16125, A3224_RS05955, safD, A3224_RS13590, WP_082817477.1, A3224_RS11005, A3224_RS15650, A3224_RS01800, mutS, A3224_RS02985, pilH, WP_067150352.1, A3224_RS01615, A3224_RS11455, A3224_RS11955, A3224_RS12310, A3224_RS12075, A3224_RS10050, A3224_RS10170, A3224_RS00405, A3224_RS10165, A3224_RS02190, A3224_RS07915, fadB, WP_067152378.1, A3224_RS07480, A3224_RS05610, A3224_RS10085, WP_067155727.1, A3224_RS13670, A3224_RS07860, A3224_RS06790, A3224_RS13715, glcE, glcF, glpK, uxaC, WP_067158035.1, A3224_RS03205, A3224_RS06480, WP_067157853.1, WP_067154011.1, A3224_RS01835, A3224_RS08495, prpB, prpC, acnD, A3224_RS12935, WP_082817460.1, A3224_RS13130, A3224_RS13625, A3224_RS05760, A3224_RS07920, A3224_RS14560, A3224_RS06885, A3224_RS02650, A3224_RS17375, A3224_RS15615, WP_067158205.1, galE, WP_067157629.1, WP_067157757.1, A3224_RS15510

Subsystem: Alternate Carbon Metabolism